Organism: Lathyrus sativus

Inferred computationally, by protein orthology, from the curated rice pathway; names of forms and residue numbers follow that pathway's proteins.

Steps:

Reaction 1: chlorophyllide a+phytyl-PP->chlorophyll a+diphosphate
Equation: chlorophyllide a + phytyl-PP → chlorophyll a + PPi
Takes place in: plastid stroma
Enzyme or catalyst: gene-LATHSAT_LOCUS10849, chlorophyll synthetase activity (EC 2.5.1.62)
Where:
  phytyl-PP = (E)-3,7,11,15-tetramethylhexadec-2-en-1-yl diphosphate

Participating genes (1): gene-LATHSAT_LOCUS10849

Pathway: Chlorophyll a biosynthesis I
Plant Reactome R-LST-1119412

Parent pathway: Cofactor biosyntheses